Organism: Oryza sativa ssp. japonica
Source: MapMan bin assignment (PLAZA 5.0)

Chaperone (3):
LOC4346182, LOC4347554, LOC4334805

MapMan bin: Protein translocation > chloroplast > outer envelope insertion system
Identifier: 23.1.1
Parent bin: Protein translocation > chloroplast
Child terms with annotated genes: Protein translocation > chloroplast > outer envelope insertion system > chaperone (AKR2) (3)
